Vitamin B6 metabolism - Microlunatus sp. Gsoil 973
KEGG pathway micg00750
Organism: Microlunatus sp. Gsoil 973 (Prokaryotes > Bacteria > Actinomycetota > Microlunatus)
The steps and any description are KEGG's general ones. This genome's genes are matched to them by orthology.
Class: Metabolism > Metabolism of cofactors and vitamins

Reactions
  2-Oxo-3-hydroxy-4-phosphobutanoate <=> O-Phospho-4-hydroxy-L-threonine. O-Phospho-4-hydroxy-L-threonine + 2-Oxoglutarate <=> 2-Oxo-3-hydroxy-4-phosphobutanoate + L-Glutamate (R05085, EC 2.6.1.52). Catalysed by phosphoserine aminotransferase: GJV80_13375.
  Pyridoxine phosphate => Pyridoxal phosphate. Pyridoxine phosphate + Oxygen <=> Hydrogen peroxide + Pyridoxal phosphate (R00278, EC 1.4.3.5). Catalysed by pyridoxamine 5'-phosphate oxidase: pdxH (GJV80_13370).
  D-Ribose 5-phosphate + D-Glyceraldehyde 3-phosphate + L-Glutamine => Pyridoxal phosphate. D-Ribose 5-phosphate + D-Glyceraldehyde 3-phosphate + L-Glutamine <=> Pyridoxal phosphate + L-Glutamate + 3 H2O + Orthophosphate (R10089, EC 4.3.3.6). Catalysed by pyridoxal 5'-phosphate synthase pdxS subunit: pdxS (GJV80_07585); pyridoxal 5'-phosphate synthase pdxT subunit: pdxT (GJV80_07580).
  O-Phospho-4-hydroxy-L-threonine => 4-Hydroxy-L-threonine. O-Phospho-4-hydroxy-L-threonine + H2O <=> 4-Hydroxy-L-threonine + Orthophosphate (R05086, EC 4.2.3.1). Catalysed by threonine synthase: GJV80_05305, GJV80_13710.
  Pyridoxine <=> Pyridoxal. Pyridoxine + NADP+ <=> Pyridoxal + NADPH + H+ (R01708, EC 1.1.1.65). Catalysed by pyridoxine 4-dehydrogenase: GJV80_13035, GJV80_13430, GJV80_21890.
  Pyridoxal => Pyridoxal phosphate. ATP + Pyridoxal <=> ADP + Pyridoxal phosphate (R00174, EC 2.7.1.35). Catalysed by pyridoxine kinase: pdxY (GJV80_06285).
  Pyridoxine <=> Pyridoxal. Pyridoxine + Oxygen <=> Pyridoxal + Hydrogen peroxide (R01711, EC 1.4.3.5). Catalysed by pyridoxamine 5'-phosphate oxidase: pdxH.
  Pyridoxine => Pyridoxine phosphate. ATP + Pyridoxine <=> ADP + Pyridoxine phosphate (R01909, EC 2.7.1.35). Catalysed by pyridoxine kinase: pdxY.
  Pyridoxamine phosphate => Pyridoxal phosphate. Pyridoxamine phosphate + H2O + Oxygen <=> Pyridoxal phosphate + Ammonia + Hydrogen peroxide (R00277, EC 1.4.3.5). Catalysed by pyridoxamine 5'-phosphate oxidase: pdxH.
  Pyridoxamine <=> Pyridoxal. Pyridoxamine + H2O + Oxygen <=> Pyridoxal + Ammonia + Hydrogen peroxide (R01710, EC 1.4.3.5). Catalysed by pyridoxamine 5'-phosphate oxidase: pdxH.
  Pyridoxamine => Pyridoxamine phosphate. ATP + Pyridoxamine <=> ADP + Pyridoxamine phosphate (R02493, EC 2.7.1.35). Catalysed by pyridoxine kinase: pdxY.

Modules complete in this genome
  Pyridoxal phosphate biosynthesis, R5P + glyceraldehyde-3P + glutamine => pyridoxal-P (M00916)
